Organism: Acanthopleuribacter pedis. Proteins placed by automatic annotation (unreviewed entries).

Sub-pathway: L-serine from 3-phospho-D-glycerate
Step 1 of 3: phosphoglycerate dehydrogenase (EC 1.1.1.95); 2-oxoglutarate reductase (EC 1.1.1.399). Genes: serA (J3U88_28225, A0A8J7U7D4)
  (2R)-3-phosphoglycerate + NAD(+) = 3-phosphooxypyruvate + NADH + H(+) [RHEA:12641]
  (R)-2-hydroxyglutarate + NAD(+) = 2-oxoglutarate + NADH + H(+) [RHEA:49612]
Step 2 of 3: phosphoserine transaminase (EC 2.6.1.52). Genes: serC (J3U88_17335, A0A8J7Q461)
  O-phospho-L-serine + 2-oxoglutarate = 3-phosphooxypyruvate + L-glutamate [RHEA:14329]
  4-(phosphooxy)-L-threonine + 2-oxoglutarate = (R)-3-hydroxy-2-oxo-4-phosphooxybutanoate + L-glutamate [RHEA:16573]

Pathway: L-serine biosynthesis (amino-acid biosynthesis) in Acanthopleuribacter pedis.
